Organism: Glycine max
Source: MapMan bin assignment (MapMan store resource 533)

Control (211):
LOC100810215, LOC100786353, LOC100781000, glyma.11g191500, glyma.07g133800, LOC100792524, LOC100783668, LOC100806451, LOC100782957, LOC100814438, LOC100803634, LOC547738, glyma.15g038800, LOC100811517, LOC100778578, glyma.02g182300, LOC100811335, LOC100801274, LOC102664626, LOC100786340, glyma.13g102100, LOC100808571, LOC100787501, glyma.08g050900, LOC100809304,
LOC100797301, LOC100527137, glyma.07g100200, LOC100799839, glyma.20g075700, LOC100792904, glyma.18g177800, LOC100785545, glyma.12g082800, LOC100127418, LOC100786875, glyma.03g138300, glyma.17g057000, LOC100777327, LOC100812660, glyma.20g000900, glyma.16g081700, LOC547736, LOC547737, LOC100799323, LOC100527160, LOC100811082, LOC100805075, LOC100803349, LOC100785030,
LOC100811459, CYCB1;3, LOC100787417, glyma.15g036500, LOC100782146, LOC100794990, LOC100804706, LOC100816217, LOC547962, LOC100793657, LOC100776423, glyma.15g168400, LOC100805701, CYCA2;1, LOC547742, LOC100818190, LOC100808850, LOC100790537, LOC100811122, LOC100815170, glyma.03g123600, LOC100797811, LOC100793729, LOC100792867, LOC100809283,
LOC100800367, LOC100776178, LOC100782865, LOC100781272, LOC100801316, glyma.02g177700, glyma.03g069200, LOC100800599, LOC100805926, LOC100779889, LOC100306496, LOC100775224, LOC100784345, LOC100805119, LOC100803873, LOC100791516, glyma.20g234800, LOC100776564, LOC100819848, LOC100814263, LOC100794010, LOC100800023, glyma.03g124000, glyma.19g141300, LOC100802312,
LOC100777698, LOC547740, LOC100817658, LOC100816019, LOC100807993, LOC548056, LOC100811650, glyma.u014600, LOC100819793, LOC100799997, LOC100776207, LOC100527492, LOC100818116, LOC100807750, LOC100802683, CYCB1;2, LOC100789531, LOC100788840, LOC100305525, LOC100782569, LOC100807175, LOC100786044, LOC100813433, LOC100820383, LOC100795971,
LOC100798996, LOC100795892, LOC100777805, LOC100775375, LOC100820224, LOC100797603, LOC100783282, LOC100793468, LOC100806243, LOC100819817, LOC100780279, LOC100779104, LOC100812468, LOC100789565, LOC100799985, LOC100792420, LOC100789224, LOC100786357, LOC100812368, LOC100783875, LOC100801988, LOC100811659, LOC100776007, LOC100782379, LOC100803779,
LOC100795755, LOC100795734, LOC102663550, LOC100793436, LOC100804534, glyma.13g335500, glyma.06g044000, LOC100799951, LOC100812800, LOC100800570, LOC100815690, LOC100780359, LOC100785771, LOC100798728, LOC100811762, CYCA1;1, LOC100798140, LOC100801952, LOC100794854, glyma.14g067700, LOC100789141, LOC100804102, LOC100820404, LOC100777132, LOC100777407,
LOC100305689, LOC100780860, LOC100799763, LOC100791691, LOC100794559, LOC102665011, LOC100784055, LOC100781193, LOC100780266, LOC100817219, LOC100808000, LOC100798216, glyma.16g097500, glyma.12g156700, LOC100779266, LOC547743, LOC100802380, LOC100812029, LOC100777429, LOC548057, LOC100789757, LOC100802698, LOC100798068, LOC100808446, LOC547739,
LOC100789533, LOC100798342, LOC100792669, LOC100793565, glyma.02g248800, LOC100802245, LOC100812944, LOC100803861, LOC100781646, LOC100780369, LOC547744

Chromatin condensation (17):
glyma.04g105600 glyma.11g048400 LOC100777082 LOC100778712 LOC100780995 LOC100781242 LOC100781330 LOC100785753 LOC100786571 LOC100788674 LOC100793666 LOC100793772 LOC100799781 LOC100808524 LOC100812144 LOC100817677 LOC100820482

Chromosome segregation (39):
- glyma.03g125300
- glyma.05g016300
- glyma.06g179900
- glyma.07g154400
- glyma.07g154500
- glyma.10g277500
- glyma.18g150900
- glyma.18g205200
- LOC100306256 (uncharacterized LOC100306256)
- LOC100527900 (mitotic-spindle organizing protein 1B)
- LOC100775562 (kinesin-like protein KIN-13B)
- LOC100775802 (serine/threonine-protein kinase Aurora-3)
- LOC100776032 (kinetochore protein SPC25 homolog)
- LOC100778037 (centromere protein C)
- LOC100778915 (kinesin-like protein KIN-13A)
- LOC100779146 (uncharacterized LOC100779146)
- LOC100783382 (kinesin-like protein KIN-13B)
- LOC100783702 (protein TPX2)
- LOC100790080 (kinetochore-associated protein KNL-2 homolog)
- LOC100790885 (uncharacterized LOC100790885)
- LOC100793717 (kinetochore-associated protein KNL-2 homolog)
- LOC100798612 (kinesin-like protein KIN-13A)
- LOC100799100 (kinesin-like protein KIN-13B)
- LOC100799119 (mitotic-spindle organizing protein 1B)
- LOC100800014 (kinesin-like protein KIN-13A)
- LOC100800111 (serine/threonine-protein kinase Aurora-3)
- LOC100801192 (protein TPX2)
- LOC100802651 (kinesin-like protein KIN-13B)
- LOC100804770 (kinetochore protein NDC80 homolog)
- LOC100804876 (kinetochore protein SPC25 homolog)
- LOC100807790 (uncharacterized LOC100807790)
- LOC100810966 (kinesin-like protein KIN-13B)
- LOC100811872 (histone H3-like centromeric protein HTR12)
- LOC100813698 (kinesin-like protein KIN-13B)
- LOC100815227 (kinetochore protein NUF2 homolog)
- LOC100816990 (uncharacterized LOC100816990)
- LOC100819597 (kinetochore protein SPC25 homolog)
- LOC100819897 (kinesin-like protein KIN-13A)
- LOC547764 (centromere protein C)

Metaphase to anaphase transition (42):
CCS52, glyma.02g258100, glyma.07g162200, glyma.10g070000, glyma.18g121300, ILPA1, LOC100305664, LOC100526925, LOC100527617, LOC100527864, LOC100775410, LOC100776170, LOC100780928, LOC100783578, LOC100783872, LOC100784841, LOC100785127, LOC100785428, LOC100785726, LOC100789971, LOC100795252, LOC100797791, LOC100800467, LOC100801495, LOC100802544,
LOC100804373, LOC100805575, LOC100805741, LOC100806151, LOC100806981, LOC100808661, LOC100808673, LOC100808928, LOC100811967, LOC100813446, LOC100813971, LOC100816760, LOC100817356, LOC100818090, LOC100818647, LOC100818974, LOC100820153

Sister chromatid separation (80):
LOC102661287, LOC100793706, glyma.03g201800, LOC100805306, LOC100800482, LOC100799259, LOC100788990, LOC100783171, glyma.08g303300, LOC100810733, LOC100780144, LOC100808950, LOC100791953, LOC100784209, LOC100810448, LOC100775734, LOC100797723, glyma.14g149100, LOC100780498, LOC100792021, B12, LOC102665410, LOC100789307, LOC100527635, LOC100790092,
LOC100779503, LOC100809992, LOC100781036, LOC100809967, LOC100817261, LOC102665348, LOC100783684, glyma.19g029100, LOC100778812, LOC100795742, LOC100798738, LOC100815989, LOC100808389, LOC100777669, LOC100798072, LOC100783107, glyma.16g124100, LOC100777199, LOC100797921, LOC100808312, LOC100801538, LOC100818713, LOC100791405, LOC100806627, LOC100816692,
LOC100802272, LOC100820541, LOC100777822, LOC100783816, LOC100800445, LOC100818414, LOC100812058, LOC100791010, LOC100809147, LOC112997601, glyma.13g123700, LOC100795003, LOC100806542, LOC100797685, LOC100527580, LOC100786330, LOC100799090, LOC100789737, LOC100809303, LOC100784968, LOC100803412, glyma.13g080600, LOC100816674, LOC100775397, LOC100797795,
LOC100818050, LOC100806971, LOC100810550, LOC100815984, LOC100811441

Arrest (8):
LOC100780442, LOC100780662, LOC100787422, LOC100794879, LOC100799488, LOC100803236, NAC170, NAC180

MapMan bin: Cell division > cell cycle organisation
Identifier: 13.2
Parent bin: Cell division
Child terms with annotated genes: Cell division > cell cycle organisation > cell cycle control (211); Cell division > cell cycle organisation > chromatin condensation (17); Cell division > cell cycle organisation > chromosome segregation (39); Cell division > cell cycle organisation > metaphase to anaphase transition (42); Cell division > cell cycle organisation > sister chromatid separation (80); Cell division > cell cycle organisation > cell cycle arrest (8)
